Organism: Mus musculus (translated from human by orthology)
Evidence: text mining, prediction, high-throughput screens or automatic expansion of pathway diagrams; not curated as such by hand

Text-mined or predicted regulation:
- E2f4 (Transcription factor E2F4) regulates transcription of [this gene product] [HTRIdb, PAZAR, DoRothEA confidence D; PMID 17531812]
- Transcription factors without a cited paper, each regulates transcription of [this gene product]: Ctcf [ENCODE-proximal]; Foxa1, Stat1 [PAZAR, DoRothEA confidence D]

Target: Kctd18
Identifier: E0CZ26